Fatty acid beta-oxidation in Psychroflexus halocasei

Class: Lipid metabolism. Proteins placed by automatic annotation (unreviewed entries).

Member: 3-hydroxyacyl-CoA dehydrogenase (EC 1.1.1.35). Genes: SAMN05421540_10312 (A0A1H3Y232)
  a (3S)-3-hydroxyacyl-CoA + NAD(+) = a 3-oxoacyl-CoA + NADH + H(+) [RHEA:22432]
